DUMP biosynthesis in Pedococcus dokdonensis

Class: Pyrimidine metabolism. Proteins placed by automatic annotation (unreviewed entries).

Sub-pathway: dUMP from dCTP
Step 1 of 1: dCTP deaminase (dUMP-forming) (EC 3.5.4.30). Genes: dcd (SAMN04489867_3041, A0A1H0TYN5)
  dCTP + 2 H2O = dUMP + NH4(+) + diphosphate [RHEA:19205]

Sub-pathway: dUMP from dCTP (dUTP route)
Step 2 of 2: dUTP diphosphatase (EC 3.6.1.23). Genes: dut (SAMN04489867_0791, A0A1H0N2K9)
  dUTP + H2O = dUMP + diphosphate + H(+) [RHEA:10248]
